Pathway: Acarbose and validamycin biosynthesis - Flavobacterium kingsejongi
KEGG pathway fki00525
Organism: Flavobacterium kingsejongi (Prokaryotes > Bacteria > Bacteroidota > Flavobacterium)
Genes are placed on KEGG's reference pathway by orthology. The organism may not use every step.
Class: Metabolism > Biosynthesis of other secondary metabolites

## Reactions
* D-Glucose 1-phosphate => dTDP-glucose. dTTP + D-Glucose 1-phosphate <=> Diphosphate + dTDP-glucose (R02328, EC 2.7.7.24). Catalysed by glucose-1-phosphate thymidylyltransferase: FK004_08985, FK004_04815.
* dTDP-glucose => dTDP-4-oxo-6-deoxy-D-glucose. dTDP-glucose <=> dTDP-4-oxo-6-deoxy-D-glucose + H2O (R06513, EC 4.2.1.46). Catalysed by dTDP-glucose 4,6-dehydratase: FK004_08970, FK004_04665.

## Compounds on the reference map, across all species
D-Glucose 1-phosphate; dTDP-glucose; dTDP-4-amino-4,6-dideoxy-D-glucose; Acarbose; dTDP-4-oxo-6-deoxy-D-glucose; Validamycin A; 2-epi-5-epi-Valiolone; 2-epi-5-epi-Valiolone 7-phosphate; 5-epi-Valiolone 7-phosphate; 5-epi-Valiolone; 2-Keto-5-epi-valiolone; Valienone; Valienone 7-phosphate; Salbostatin; Cetoniacytone A; Validoxylamine A; alpha-D-Sedoheptulopyranose 7-phosphate; Acarbose 7IV-phosphate; 5-epi-Valiolol 7-phosphate; 1-epi-Valienol 7-phosphate; 1,7-Diphospho-1-epi-valienol; NDP-1-epi-valienol 7-phosphate; dTDP-acarviose-7-phosphate; 1-epi-Valienol 1-phosphate; NDP-1-epi-valienol; Salbostatin 6'-phosphate; Validamine 7-phosphate; Validone 7-phosphate; Validoxylamine A 7'-phosphate; 2-Amino-5-epi-valiolone; 2-Aminovalienone; Cetoniacytone B; Validamycin B; Valienol 1-phosphate; GDP-valienol; Valienol 7-phosphate

## Related pathways
* Pentose phosphate pathway; Amino sugar and nucleotide sugar metabolism
